Cell Envelope Biosynthesis in Yaniella halotolerans DSM 15476
Subsystem of EMBL GEMs Yaniella halotolerans DSM 15476, a genome-scale metabolic model of Yaniella halotolerans DSM 15476. It holds 77 reactions and 29 genes.
The model file names no subsystems; reactions are grouped by the subsystem or pathway that their identifiers have in BiGG, VMH, KEGG or MetaCyc, so a group may be only a fragment of its pathway.

1. 3-oxoacyl-[acyl-carrier-protein] reductase (n-C4:0), EC 1.1.1.100
   Acetoacetyl-ACP + H+ + NADPH <-> (3R)-3-Hydroxyacyl-[acyl-carrier protein] + NADP+  (cytosol)
   Genes: WP_022869864.1 or WP_022870796.1

2. 3-hydroxyacyl-[acyl-carrier-protein] dehydratase (n-C4:0), EC 4.2.1.58
   (3R)-3-Hydroxyacyl-[acyl-carrier protein] -> But-2-enoyl-[acyl-carrier protein] + H2O  (cytosol)

3. Enoyl-[acyl-carrier-protein] reductase (NADH) (n-C4:0), EC 2.3.1.-
   But-2-enoyl-[acyl-carrier protein] + H+ + NADH -> Butyryl-ACP (n-C4:0ACP) + NAD+  (cytosol)
   Genes: WP_022870317.1

4. 3-oxoacyl-[acyl-carrier-protein] synthase (n-C6:0), EC 2.3.1.86
   Butyryl-ACP (n-C4:0ACP) + H+ + Malonyl-[acyl-carrier protein] -> 3-Oxohexanoyl-[acyl-carrier protein] + Acyl carrier protein + CO2  (cytosol)
   Genes: WP_029629597.1

5. 3-oxoacyl-[acyl-carrier-protein] reductase (n-C6:0), EC 2.3.1.86
   3-Oxohexanoyl-[acyl-carrier protein] + H+ + NADPH <-> (R)-3-Hydroxyhexanoyl-[acyl-carrier protein] + NADP+  (cytosol)
   Genes: WP_022869864.1 or WP_022870796.1

6. 3-hydroxyacyl-[acyl-carrier-protein] dehydratase (n-C6:0), EC 4.2.1.59
   (R)-3-Hydroxyhexanoyl-[acyl-carrier protein] -> H2O + Trans-Hex-2-enoyl-[acyl-carrier protein]  (cytosol)

7. Enoyl-[acyl-carrier-protein] reductase (NADH) (n-C6:0), EC 2.3.1.-
   H+ + NADH + Trans-Hex-2-enoyl-[acyl-carrier protein] -> Hexanoyl-ACP (n-C6:0ACP) + NAD+  (cytosol)
   Genes: WP_022870317.1

8. 3-oxoacyl-[acyl-carrier-protein] synthase (n-C8:0), EC 2.3.1.86
   H+ + Hexanoyl-ACP (n-C6:0ACP) + Malonyl-[acyl-carrier protein] -> 3-Oxooctanoyl-[acyl-carrier protein] + Acyl carrier protein + CO2  (cytosol)
   Genes: WP_029629597.1

9. 3-oxoacyl-[acyl-carrier-protein] reductase (n-C8:0), EC 2.3.1.86
   3-Oxooctanoyl-[acyl-carrier protein] + H+ + NADPH <-> (R)-3-Hydroxyoctanoyl-[acyl-carrier protein] + NADP+  (cytosol)
   Genes: WP_022869864.1 or WP_022870796.1

10. Acyl-[acyl-carrier-protein] synthetase (n-C14:0), EC 6.2.1.20
   Acyl carrier protein + ATP + Tetradecanoate (n-C14:0) -> AMP + Myristoyl-ACP (n-C14:0ACP) + Diphosphate  (cytosol)
   Genes: WP_084677199.1

11. 3-oxoacyl-[acyl-carrier-protein] synthase (n-C16:0), EC 2.3.1.86
   H+ + Malonyl-[acyl-carrier protein] + Myristoyl-ACP (n-C14:0ACP) -> 3-Oxohexadecanoyl-[acyl-carrier protein] + Acyl carrier protein + CO2  (cytosol)
   Genes: WP_029629597.1

12. 3-oxoacyl-[acyl-carrier-protein] reductase (n-C16:0), EC 2.3.1.86
   3-Oxohexadecanoyl-[acyl-carrier protein] + H+ + NADPH <-> R-3-hydroxypalmitoyl-[acyl-carrier protein] + NADP+  (cytosol)
   Genes: WP_022869864.1 or WP_022870796.1

13. 3-hydroxyacyl-[acyl-carrier-protein] dehydratase (n-C16:0), EC 4.2.1.59
   R-3-hydroxypalmitoyl-[acyl-carrier protein] -> H2O + Trans-Hexadec-2-enoyl-[acyl-carrier protein]  (cytosol)

14. Enoyl-[acyl-carrier-protein] reductase (NADH) (n-C16:0), EC 1.3.1.9
   H+ + NADH + Trans-Hexadec-2-enoyl-[acyl-carrier protein] -> NAD+ + Palmitoyl-ACP (n-C16:0ACP)  (cytosol)
   Genes: WP_022870317.1

15. 3-oxoacyl-[acyl-carrier-protein] synthase (n-C18:0), EC 2.3.1.41
   H+ + Malonyl-[acyl-carrier protein] + Palmitoyl-ACP (n-C16:0ACP) -> 3-Oxooctadecanoyl-[acyl-carrier protein] + Acyl carrier protein + CO2  (cytosol)
   Genes: WP_029629597.1

16. 3-oxoacyl-[acyl-carrier-protein] reductase (n-C18:0), EC 1.1.1.100
   3-Oxooctadecanoyl-[acyl-carrier protein] + H+ + NADPH <-> (R)-3-Hydroxyoctadecanoyl-[acyl-carrier protein] + NADP+  (cytosol)
   Genes: WP_022869864.1 or WP_022870796.1

17. 3-hydroxyacyl-[acyl-carrier-protein] dehydratase (n-C18:0), EC 4.2.1.61
   (R)-3-Hydroxyoctadecanoyl-[acyl-carrier protein] -> H2O + Trans-octadec-2-enoyl-[acyl-carrier protein]  (cytosol)

18. Enoyl-[acyl-carrier-protein] reductase (NADH) (n-C18:0), EC 1.3.1.9
   H+ + NADH + Trans-octadec-2-enoyl-[acyl-carrier protein] -> NAD+ + Octadecanoyl-ACP (n-C18:0ACP)  (cytosol)
   Genes: WP_022870317.1

19. Acyl-[acyl-carrier-protein] synthetase  (n-C14:1), EC 6.2.1.20
   Acyl carrier protein + ATP + Tetradecenoate (n-C14:1) -> AMP + Diphosphate + Cis-tetradec-7-enoyl-[acyl-carrier protein] (n-C14:1)  (cytosol)
   Genes: WP_084677199.1

20. Acyl-[acyl-carrier-protein] synthetase  (n-C16:0), EC 6.2.1.20
   Acyl carrier protein + ATP + Hexadecanoate (n-C16:0) -> AMP + Palmitoyl-ACP (n-C16:0ACP) + Diphosphate  (cytosol)
   Genes: WP_084677199.1

21. Acyl-[acyl-carrier-protein] synthetase  (n-C16:1)
   Acyl carrier protein + ATP + Hexadecenoate (n-C16:1) -> AMP + Cis-hexadec-9-enoyl-[acyl-carrier protein] (n-C16:1) + Diphosphate  (cytosol)
   Genes: WP_084677199.1

22. 3-oxoacyl-[acyl-carrier-protein] synthase (n-C18:1), EC 2.3.1.179
   H+ + Cis-hexadec-9-enoyl-[acyl-carrier protein] (n-C16:1) + Malonyl-[acyl-carrier protein] -> 3-oxo-cis-vacc-11-enoyl-[acyl-carrier protein] + Acyl carrier protein + CO2  (cytosol)
   Genes: WP_029629597.1

23. 3-oxoacyl-[acyl-carrier-protein] reductase (n-C18:1), EC 1.1.1.100
   3-oxo-cis-vacc-11-enoyl-[acyl-carrier protein] + H+ + NADPH -> (R)-3-hydroxy-cis-vacc-11-enoyl-[acyl-carrier protein] + NADP+  (cytosol)
   Genes: WP_022869864.1 or WP_022870796.1

24. 3-hydroxyacyl-[acyl-carrier-protein] dehydratase (n-C18:1), EC 4.2.1.61
   (R)-3-hydroxy-cis-vacc-11-enoyl-[acyl-carrier protein] -> H2O + Trans-3-cis-11-vacceoyl-[acyl-carrier protein]  (cytosol)

25. Enoyl-[acyl-carrier-protein] reductase (NADH) (n-C18:1), EC 1.3.1.9
   H+ + NADH + Trans-3-cis-11-vacceoyl-[acyl-carrier protein] -> NAD+ + Cis-octadec-11-enoyl-[acyl-carrier protein] (n-C18:1)  (cytosol)
   Genes: WP_022870317.1

26. Acyl-[acyl-carrier-protein] synthetase  (n-C18:1)
   Acyl carrier protein + ATP + Octadecenoate (n-C18:1) -> AMP + Cis-octadec-11-enoyl-[acyl-carrier protein] (n-C18:1) + Diphosphate  (cytosol)
   Genes: WP_084677199.1

27. Acyl-[acyl-carrier-protein] synthetase  (n-C18:0), EC 6.2.1.20
   Acyl carrier protein + ATP + Octadecanoate (n-C18:0) -> AMP + Octadecanoyl-ACP (n-C18:0ACP) + Diphosphate  (cytosol)
   Genes: WP_084677199.1

28. Acyl-[acyl-carrier-protein] synthetase  (n-C12:0), EC 6.2.1.
   Acyl carrier protein + ATP + Dodecanoate (n-C12:0) -> AMP + Dodecanoyl-ACP (n-C12:0ACP) + Diphosphate  (cytosol)
   Genes: WP_084677199.1

29. 3-oxoacyl-[acyl-carrier-protein] synthase (n-C14:0), EC 2.3.1.86
   Dodecanoyl-ACP (n-C12:0ACP) + H+ + Malonyl-[acyl-carrier protein] -> 3-Oxotetradecanoyl-[acyl-carrier protein] + Acyl carrier protein + CO2  (cytosol)
   Genes: WP_029629597.1

30. 3-oxoacyl-[acyl-carrier-protein] reductase (n-C14:0), EC 2.3.1.86
   3-Oxotetradecanoyl-[acyl-carrier protein] + H+ + NADPH <-> (R)-3-Hydroxytetradecanoyl-[acyl-carrier protein] + NADP+  (cytosol)
   Genes: WP_022869864.1 or WP_022870796.1

31. Acyl-[acyl-carrier-protein] synthetase  (n-C10:0), EC 6.2.1.20
   Acyl carrier protein + ATP + Decanoate (n-C10:0) -> AMP + Decanoyl-ACP (n-C10:0ACP) + Diphosphate  (cytosol)
   Genes: WP_084677199.1

32. 3-oxoacyl-[acyl-carrier-protein] synthase (n-C12:0), EC 2.3.1.86
   Decanoyl-ACP (n-C10:0ACP) + H+ + Malonyl-[acyl-carrier protein] -> 3-Oxododecanoyl-[acyl-carrier protein] + Acyl carrier protein + CO2  (cytosol)
   Genes: WP_029629597.1

33. 3-oxoacyl-[acyl-carrier-protein] reductase (n-C12:0), EC 2.3.1.86
   3-Oxododecanoyl-[acyl-carrier protein] + H+ + NADPH <-> (R)-3-Hydroxydodecanoyl-[acyl-carrier protein] + NADP+  (cytosol)
   Genes: WP_022869864.1 or WP_022870796.1

34. Acyl-[acyl-carrier-protein] synthetase  (n-C8:0), EC 6.2.1.
   Acyl carrier protein + ATP + Octanoate (n-C8:0) -> AMP + Octanoyl-ACP (n-C8:0ACP) + Diphosphate  (cytosol)
   Genes: WP_084677199.1

35. 3-oxoacyl-[acyl-carrier-protein] synthase (n-C10:0), EC 2.3.1.86
   H+ + Malonyl-[acyl-carrier protein] + Octanoyl-ACP (n-C8:0ACP) -> 3-Oxodecanoyl-[acyl-carrier protein] + Acyl carrier protein + CO2  (cytosol)
   Genes: WP_029629597.1

36. 3-oxoacyl-[acyl-carrier-protein] reductase (n-C10:0), EC 2.3.1.86
   3-Oxodecanoyl-[acyl-carrier protein] + H+ + NADPH <-> (R)-3-Hydroxydecanoyl-[acyl-carrier protein] + NADP+  (cytosol)
   Genes: WP_022869864.1 or WP_022870796.1

37. D-alanine-D-alanine ligase (reversible), EC 6.3.2.4
   2 D-Alanine + ATP <-> ADP + D-Alanyl-D-alanine + H+ + Phosphate  (cytosol)
   Genes: WP_022871596.1

38. UDP-N-acetylmuramoyl-L-alanyl-D-glutamyl-meso-2,6-diaminopimeloyl-D-alanyl-D-alanine synthetase, EC 6.3.2.10
   D-Alanyl-D-alanine + ATP + UDP-N-acetylmuramoyl-L-alanyl-D-gamma-glutamyl-meso-2,6-diaminopimelate -> ADP + H+ + Phosphate + UDP-N-acetylmuramoyl-L-alanyl-D-glutamyl-meso-2,6-diaminopimeloyl-D-alanyl-D-alanine  (cytosol)
   Genes: WP_022870626.1

39. Phospho-N-acetylmuramoyl-pentapeptide-transferase (meso-2,6-diaminopimelate), EC 2.7.8.13
   Undecaprenyl phosphate + UDP-N-acetylmuramoyl-L-alanyl-D-glutamyl-meso-2,6-diaminopimeloyl-D-alanyl-D-alanine -> Undecaprenyl-diphospho-N-acetylmuramoyl-L-alanyl-D-glutamyl-meso-2,6-diaminopimeloyl-D-alanyl-D-alanine + UMP  (cytosol)
   Genes: WP_022870627.1

40. UDP-N-acetylglucosamine-N-acetylmuramyl-(pentapeptide)pyrophosphoryl-undecaprenol N-acetylglucosamine transferase, EC 2.4.1.227
   UDP-N-acetyl-D-glucosamine + Undecaprenyl-diphospho-N-acetylmuramoyl-L-alanyl-D-glutamyl-meso-2,6-diaminopimeloyl-D-alanyl-D-alanine -> H+ + Undecaprenyl-diphospho-N-acetylmuramoyl-(N-acetylglucosamine)-L-ala-D-glu-meso-2,6-diaminopimeloyl-D-ala-D-ala + UDP  (cytosol)
   Genes: WP_029629386.1

41. Ethanolamine ammonia-lyase, EC 4.3.1.7
   Ethanolamine -> Acetaldehyde + Ammonium  (cytosol)

42. Fatty-acid-CoA ligase (decanoate transport via vectoral Co-A coupling)
   ATP [cytosol] + CoA [cytosol] + Decanoate (n-C10:0) [periplasm] + H+ [periplasm] -> AMP [cytosol] + Decanoyl-CoA (n-C10:0CoA) [cytosol] + H+ [cytosol] + Diphosphate [cytosol]
   Genes: WP_022869151.1 or WP_022869840.1 or WP_022870255.1 or WP_084677371.1

43. Fatty-acid-CoA thioesterase (decanoate), EC 3.1.2.2
   Decanoyl-CoA (n-C10:0CoA) + H2O -> CoA + Decanoate (n-C10:0) + H+  (cytosol)
   Genes: WP_022870964.1

44. Fatty-acid-CoA ligase (dodecanoate transport via vectoral Co-A coupling)
   ATP [cytosol] + CoA [cytosol] + Dodecanoate (n-C12:0) [periplasm] + H+ [periplasm] -> AMP [cytosol] + Dodecanoyl-CoA (n-C12:0CoA) [cytosol] + H+ [cytosol] + Diphosphate [cytosol]
   Genes: WP_022869151.1 or WP_022869840.1 or WP_022870255.1 or WP_084677371.1

45. Fatty-acid-CoA thioesterase (dodecanoate), EC 3.1.2.2
   Dodecanoyl-CoA (n-C12:0CoA) + H2O -> CoA + Dodecanoate (n-C12:0) + H+  (cytosol)
   Genes: WP_022870964.1

46. Fatty-acid-CoA ligase (tetradecanoate transport via vectoral Co-A coupling)
   ATP [cytosol] + CoA [cytosol] + H+ [periplasm] + Tetradecanoate (n-C14:0) [periplasm] -> AMP [cytosol] + H+ [cytosol] + Diphosphate [cytosol] + Tetradecanoyl-CoA (n-C14:0CoA) [cytosol]
   Genes: WP_022869151.1 or WP_022869840.1 or WP_022870255.1 or WP_084677371.1

47. Fatty-acid-CoA thioesterase (tetradecanoate), EC 3.1.2.2
   H2O + Tetradecanoyl-CoA (n-C14:0CoA) -> CoA + H+ + Tetradecanoate (n-C14:0)  (cytosol)
   Genes: WP_022870325.1 or WP_022870964.1

48. Fatty-acid-CoA ligase (tetradecenoate transport via vectoral Co-A coupling)
   ATP [cytosol] + CoA [cytosol] + H+ [periplasm] + Tetradecenoate (n-C14:1) [periplasm] -> AMP [cytosol] + H+ [cytosol] + Diphosphate [cytosol] + Tetradecenoyl-CoA (n-C14:1CoA) [cytosol]
   Genes: WP_022869151.1 or WP_022869840.1 or WP_022870255.1 or WP_084677371.1

49. Fatty-acid-CoA thioesterase (tetradecenoate)
   H2O + Tetradecenoyl-CoA (n-C14:1CoA) -> CoA + H+ + Tetradecenoate (n-C14:1)  (cytosol)
   Genes: WP_022870964.1

50. Fatty-acid-CoA ligase (hexadecanoate transport via vectoral Co-A coupling)
   ATP [cytosol] + CoA [cytosol] + H+ [periplasm] + Hexadecanoate (n-C16:0) [periplasm] -> AMP [cytosol] + H+ [cytosol] + Palmitoyl-CoA (n-C16:0CoA) [cytosol] + Diphosphate [cytosol]
   Genes: WP_022869151.1 or WP_022869840.1 or WP_022870255.1 or WP_084677371.1

51. Fatty-acid-CoA thioesterase (hexadecanoate), EC 3.1.2.22
   H2O + Palmitoyl-CoA (n-C16:0CoA) -> CoA + H+ + Hexadecanoate (n-C16:0)  (cytosol)
   Genes: WP_022870325.1 or WP_022870964.1

52. Fatty-acid-CoA ligase (hexadecenoate transport via vectoral Co-A coupling)
   ATP [cytosol] + CoA [cytosol] + H+ [periplasm] + Hexadecenoate (n-C16:1) [periplasm] -> AMP [cytosol] + H+ [cytosol] + Hexadecenoyl-CoA (n-C16:1CoA) [cytosol] + Diphosphate [cytosol]
   Genes: WP_022869151.1 or WP_022869840.1 or WP_022870255.1 or WP_084677371.1

53. Fatty-acid-CoA thioesterase (hexadecenoate)
   H2O + Hexadecenoyl-CoA (n-C16:1CoA) -> CoA + H+ + Hexadecenoate (n-C16:1)  (cytosol)
   Genes: WP_022870325.1 or WP_022870964.1

54. Fatty-acid-CoA ligase (octadecanoate transport via vectoral Co-A coupling)
   ATP [cytosol] + CoA [cytosol] + H+ [periplasm] + Octadecanoate (n-C18:0) [periplasm] -> AMP [cytosol] + H+ [cytosol] + Diphosphate [cytosol] + Stearoyl-CoA (n-C18:0CoA) [cytosol]
   Genes: WP_022869151.1 or WP_022869840.1 or WP_022870255.1 or WP_084677371.1

55. Fatty-acid-CoA thioesterase (octadecanoate), EC 3.1.2.2
   H2O + Stearoyl-CoA (n-C18:0CoA) -> CoA + H+ + Octadecanoate (n-C18:0)  (cytosol)
   Genes: WP_022870964.1

56. Fatty-acid-CoA ligase (octadecenoate transport via vectoral Co-A coupling)
   ATP [cytosol] + CoA [cytosol] + H+ [periplasm] + Octadecenoate (n-C18:1) [periplasm] -> AMP [cytosol] + H+ [cytosol] + Octadecenoyl-CoA (n-C18:1CoA) [cytosol] + Diphosphate [cytosol]
   Genes: WP_022869151.1 or WP_022869840.1 or WP_022870255.1 or WP_084677371.1

57. Fatty-acid-CoA thioesterase (octadecenoate)
   H2O + Octadecenoyl-CoA (n-C18:1CoA) -> CoA + H+ + Octadecenoate (n-C18:1)  (cytosol)
   Genes: WP_022870964.1

58. Fatty-acid-CoA ligase (hexanoate transport via vectoral Co-A coupling)
   ATP [cytosol] + CoA [cytosol] + H+ [periplasm] + Hexanoate (n-C6:0) [periplasm] -> AMP [cytosol] + H+ [cytosol] + Hexanoyl-CoA (n-C6:0CoA) [cytosol] + Diphosphate [cytosol]
   Genes: WP_022869151.1 or WP_022869840.1 or WP_022870255.1 or WP_084677371.1

59. Fatty-acid-CoA thioesterase (hexanoate)
   H2O + Hexanoyl-CoA (n-C6:0CoA) -> CoA + H+ + Hexanoate (n-C6:0)  (cytosol)
   Genes: WP_022870964.1

60. Fatty-acid-CoA ligase (octanoate transport via vectoral Co-A coupling)
   ATP [cytosol] + CoA [cytosol] + H+ [periplasm] + Octanoate (n-C8:0) [periplasm] -> AMP [cytosol] + H+ [cytosol] + Octanoyl-CoA (n-C8:0CoA) [cytosol] + Diphosphate [cytosol]
   Genes: WP_022869151.1 or WP_022869840.1 or WP_022870255.1 or WP_084677371.1

61. Fatty-acid-CoA thioesterase (octanoate)
   H2O + Octanoyl-CoA (n-C8:0CoA) -> CoA + H+ + Octanoate (n-C8:0)  (cytosol)
   Genes: WP_022870964.1

62. Glucosamine-1-phosphate N-acetyltransferase, EC 2.3.1.157
   Acetyl-CoA + D-Glucosamine 1-phosphate -> N-Acetyl-D-glucosamine 1-phosphate + CoA + H+  (cytosol)
   Genes: WP_029629133.1

63. UDP-N-acetylglucosamine diphosphorylase, EC 2.7.7.23
   N-Acetyl-D-glucosamine 1-phosphate + H+ + UTP -> Diphosphate + UDP-N-acetyl-D-glucosamine  (cytosol)
   Genes: WP_029629133.1

64. UDP-N-acetylglucosamine 1-carboxyvinyltransferase, EC 2.5.1.7
   Phosphoenolpyruvate + UDP-N-acetyl-D-glucosamine -> Phosphate + UDP-N-acetyl-3-O-(1-carboxyvinyl)-D-glucosamine  (cytosol)
   Genes: WP_022871593.1

65. UDP-N-acetylenolpyruvoylglucosamine reductase, EC 1.3.1.98
   H+ + NADPH + UDP-N-acetyl-3-O-(1-carboxyvinyl)-D-glucosamine -> NADP+ + UDP-N-acetylmuramate  (cytosol)
   Genes: WP_022871448.1

66. UDP-N-acetylmuramoyl-L-alanine synthetase, EC 6.3.2.8
   L-Alanine + ATP + UDP-N-acetylmuramate -> ADP + H+ + Phosphate + UDP-N-acetylmuramoyl-L-alanine  (cytosol)
   Genes: WP_022870631.1

67. UDP-N-acetylmuramoyl-L-alanyl-D-glutamate synthetase, EC 6.3.2.9
   ATP + D-Glutamate + UDP-N-acetylmuramoyl-L-alanine -> ADP + H+ + Phosphate + UDP-N-acetylmuramoyl-L-alanyl-D-glutamate  (cytosol)
   Genes: WP_022870628.1

68. UDP-N-acetylmuramoyl-L-alanyl-D-glutamyl-meso-2,6-diaminopimelate synthetase, EC 6.3.2.13
   Meso-2,6-Diaminoheptanedioate + ATP + UDP-N-acetylmuramoyl-L-alanyl-D-glutamate -> ADP + H+ + Phosphate + UDP-N-acetylmuramoyl-L-alanyl-D-gamma-glutamyl-meso-2,6-diaminopimelate  (cytosol)
   Genes: WP_084677320.1

69. Glutamine-fructose-6-phosphate transaminase, EC 2.6.1.16
   D-Fructose 6-phosphate + L-Glutamine -> D-Glucosamine 6-phosphate + L-Glutamate  (cytosol)
   Genes: WP_022869582.1

70. Phosphoglucosamine mutase, EC 5.4.2.10
   D-Glucosamine 1-phosphate <-> D-Glucosamine 6-phosphate  (cytosol)

71. Glutamate racemase, EC 5.1.1.3
   D-Glutamate <-> L-Glutamate  (cytosol)
   Genes: WP_022871311.1

72. Myo-inositol 1-phosphatase, EC 3.1.3.25
   H2O + 1D-myo-Inositol 1-phosphate -> Myo-Inositol + Phosphate  (cytosol)
   Genes: WP_022869256.1 or WP_084677388.1

73. DTDP-4-dehydrorhamnose reductase, EC 1.1.1.133
   DTDP-4-dehydro-6-deoxy-L-mannose + H+ + NADPH -> DTDP-L-rhamnose + NADP+  (cytosol)
   Genes: WP_040895862.1

74. Undecaprenyl-diphosphatase
   H2O + Undecaprenyl diphosphate -> H+ + Phosphate + Undecaprenyl phosphate  (cytosol)
   Genes: WP_022870789.1

75. UDPglucose 6-dehydrogenase, EC 1.1.1.22
   H2O + 2 NAD+ + UDPglucose -> 3 H+ + 2 NADH + UDP-D-glucuronate  (cytosol)
   Genes: WP_022871631.1

76. GDP-mannose phyrophosphatase, EC 3.6.1.21
   GDP-D-mannose + H2O -> GMP + 2 H+ + D-Mannose 1-phosphate  (cytosol)

77. Mannose-1-phosphate guanylyltransferase (GDP), EC 2.7.7.22
   GDP + H+ + D-Mannose 1-phosphate -> GDP-D-mannose + Phosphate  (cytosol)
   Genes: WP_029629155.1